UMP biosynthesis via de novo pathway in Allofrancisella guangzhouensis

Class: Pyrimidine metabolism. Proteins placed by automatic annotation (unreviewed entries).

Sub-pathway: (S)-dihydroorotate from bicarbonate
Step 1 of 3: carbamoyl-phosphate synthase (glutamine-hydrolyzing) (EC 6.3.5.5); glutaminase (EC 3.5.1.2). Genes: carA (SD28_01365, A0A0A8E2G0)
  hydrogencarbonate + L-glutamine + 2 ATP + H2O = carbamoyl phosphate + L-glutamate + 2 ADP + phosphate + 2 H(+) [RHEA:18633]
  L-glutamine + H2O = L-glutamate + NH4(+) [RHEA:15889]
Step 1 of 3: carbamoyl-phosphate synthase (glutamine-hydrolyzing) (EC 6.3.5.5); carbamoyl-phosphate synthase (ammonia) (EC 6.3.4.16). Genes: carB (SD28_01360, A0A0A8E348)
  hydrogencarbonate + L-glutamine + 2 ATP + H2O = carbamoyl phosphate + L-glutamate + 2 ADP + phosphate + 2 H(+) [RHEA:18633]
  hydrogencarbonate + NH4(+) + 2 ATP = carbamoyl phosphate + 2 ADP + phosphate + 2 H(+) [RHEA:18029]
Step 2 of 3: aspartate carbamoyltransferase (EC 2.1.3.2). Genes: SD28_01355 (A0A0A8EBK0)
  carbamoyl phosphate + L-aspartate = N-carbamoyl-L-aspartate + phosphate + H(+) [RHEA:20013]

Sub-pathway: UMP from orotate
Step 1 of 2: orotate phosphoribosyltransferase (EC 2.4.2.10). Genes: pyrE (SD28_05995, A0A0A8E7L9)
  orotidine 5'-phosphate + diphosphate = orotate + 5-phospho-alpha-D-ribose 1-diphosphate [RHEA:10380]
Step 2 of 2: orotidine-5'-phosphate decarboxylase (EC 4.1.1.23). Genes: SD28_01150 (A0A0A8E6D6)
  orotidine 5'-phosphate + H(+) = UMP + CO2 [RHEA:11596]

Not placed at a step:
Other members. Genes: SD28_01155 (A0A0A8E315)
